# Mycolic acid biosynthesis - Exiguobacterium sibiricum
KEGG pathway esi00074
Organism: Exiguobacterium sibiricum (Prokaryotes > Bacteria > Bacilli > Exiguobacterium)
The steps and any description are KEGG's general ones. This genome's genes are matched to them by orthology.
Class: Metabolism > Lipid metabolism

Mycolic acids are alpha-alkyl, beta-hydroxy long-chain fatty acids, which are essential components of the cell walls of mycobacteria and related bacteria such as Nocardia and Rhodococcus. The structures of mycolic acids are composed of a meromycolic chain and an alpha-branch. Functional groups and carbon chain lengths vary depending on the genus, species and strain levels of bacteria. Corynebacteria also synthesize mycolic acids, called corynomycolic acids, which are shorter and less modified than mycobacterial mycolic acids. In mycobacteria, the biosynthetic pathway starts with de novo synthesis and elongation of fatty acids by FAS I and FAS II, respectively. FAS II products undergo further elongation, desaturation and modification to produce meromycolic acids, while carboxylation of very-long-chain acyl-CoA further elongated by FAS I yields carboxyacyl-CoA (alpha-branch). Mycolic beta-ketoester formed by condensation of the activated meromycolic chain and the carboxylated acyl chain, upon reduction, leads to the mature mycolate, TMM (trehalose monomycolate). Mycolyltransferase (Ag85) then catalyzes the transfer of a mycolate from TMM to the cell wall arabinogalactan and to other TMMs to form mAGP and TDM (trehalose dimycolate), respectively.

Reactions
Malonyl-CoA + Acyl-carrier protein => Malonyl-[acyl-carrier protein]. Malonyl-CoA + Acyl-carrier protein <=> CoA + Malonyl-[acyl-carrier protein] (R01626, EC 2.3.1.39). Catalysed by [acyl-carrier-protein] S-malonyltransferase: Exig_1909.
Apo-[acyl-carrier protein] => Acyl-carrier protein. CoA + Apo-[acyl-carrier protein] <=> Adenosine 3',5'-bisphosphate + Acyl-carrier protein (R01625, EC 2.7.8.7). Catalysed by holo-[acyl-carrier protein] synthase: Exig_2810.

Other genes on the map
Exig_1907: acyl carrier protein [K02078]
Exig_2392: fatty acid desaturase type 2 [K03921; EC 1.14.19.2, 1.14.19.11, 1.14.19.26]
